Purine and Pyrimidine Biosynthesis in Pseudoclavibacter soli DSM 23366
Subsystem of EMBL GEMs Pseudoclavibacter soli DSM 23366, a genome-scale metabolic model of Pseudoclavibacter soli DSM 23366. It holds 22 reactions and 23 genes.
The model file names no subsystems; reactions are grouped by the subsystem or pathway that their identifiers have in BiGG, VMH, KEGG or MetaCyc, so a group may be only a fragment of its pathway.

- L-Aspartate + GTP + IMP → N6-(1,2-Dicarboxyethyl)-AMP + GDP + 2 H+ + Phosphate in the cytosol. Adenylosuccinate synthase (EC 6.3.4.4), encoded by WP_028245872.1.
- N6-(1,2-Dicarboxyethyl)-AMP ⇌ AMP + Fumarate in the cytosol. Adenylsuccinate lyase (EC 4.3.2.2), encoded by WP_028245778.1.
- (S)-2-[5-Amino-1-(5-phospho-D-ribosyl)imidazole-4-carboxamido]succinate ⇌ 5-Amino-1-(5-Phospho-D-ribosyl)imidazole-4-carboxamide + Fumarate in the cytosol. Adenylosuccinate lyase (EC 4.3.2.2), encoded by WP_028245778.1.
- 10-Formyltetrahydrofolate + 5-Amino-1-(5-Phospho-D-ribosyl)imidazole-4-carboxamide ⇌ 5-Formamido-1-(5-phospho-D-ribosyl)imidazole-4-carboxamide + 5,6,7,8-Tetrahydrofolate in the cytosol. Phosphoribosylaminoimidazolecarboxamide formyltransferase (EC 2.1.2.3), encoded by WP_028244823.1.
- H2O + IMP ⇌ 5-Formamido-1-(5-phospho-D-ribosyl)imidazole-4-carboxamide in the cytosol. IMP cyclohydrolase (EC 3.5.4.10), encoded by WP_028244823.1.
- 10-Formyltetrahydrofolate + N1-(5-Phospho-D-ribosyl)glycinamide ⇌ N2-Formyl-N1-(5-phospho-D-ribosyl)glycinamide + H+ + 5,6,7,8-Tetrahydrofolate in the cytosol. Phosphoribosylglycinamide formyltransferase (EC 2.1.2.2), encoded by WP_028244824.1.
- ATP + N2-Formyl-N1-(5-phospho-D-ribosyl)glycinamide + L-Glutamine + H2O → ADP + 2-(Formamido)-N1-(5-phospho-D-ribosyl)acetamidine + L-Glutamate + H+ + Phosphate in the cytosol. Phosphoribosylformylglycinamidine synthase (EC 6.3.5.3), encoded by WP_084627128.1 and WP_084627129.1.
- ATP + 2-(Formamido)-N1-(5-phospho-D-ribosyl)acetamidine → ADP + 5-amino-1-(5-phospho-D-ribosyl)imidazole + 2 H+ + Phosphate in the cytosol. Phosphoribosylaminoimidazole synthase (EC 6.3.3.1), encoded by WP_084627130.1.
- L-Aspartate + Carbamoyl phosphate → N-Carbamoyl-L-aspartate + H+ + Phosphate in the cytosol. Aspartate carbamoyltransferase (EC 2.1.3.2), encoded by WP_028244565.1.
- (S)-Dihydroorotate + H2O ⇌ N-Carbamoyl-L-aspartate + H+ in the cytosol. Dihydroorotase (EC 3.5.2.3), encoded by WP_084626938.1.
- ATP + L-Glutamine + H2O + UTP → ADP + CTP + L-Glutamate + 2 H+ + Phosphate in the cytosol. CTP synthase (glutamine) (EC 6.3.4.2), encoded by WP_028244712.1.
- (S)-Dihydroorotate + Ubiquinone-8 → Orotate + Ubiquinol-8 in the cytosol. Dihydoorotic acid dehydrogenase (quinone8), encoded by WP_028244619.1.
- Orotidine 5'-phosphate + Diphosphate ⇌ Orotate + 5-Phospho-alpha-D-ribose 1-diphosphate in the cytosol. Orotate phosphoribosyltransferase (EC 2.4.2.10), encoded by WP_028245868.1.
- L-Glutamine + H2O + 5-Phospho-alpha-D-ribose 1-diphosphate → L-Glutamate + Diphosphate + 5-Phospho-beta-D-ribosylamine in the cytosol. Glutamine phosphoribosyldiphosphate amidotransferase (EC 2.4.2.14), encoded by WP_028244735.1 or WP_084627157.1.
- ATP + Glycine + 5-Phospho-beta-D-ribosylamine ⇌ ADP + N1-(5-Phospho-D-ribosyl)glycinamide + H+ + Phosphate in the cytosol. Phosphoribosylglycinamide synthase (EC 6.3.4.13), encoded by WP_028245878.1.
- ATP + Formate + N1-(5-Phospho-D-ribosyl)glycinamide → ADP + N2-Formyl-N1-(5-phospho-D-ribosyl)glycinamide + H+ + Phosphate in the cytosol. GAR transformylase-T (EC 2.1.2.-), encoded by WP_028245638.1.
- (S)-Dihydroorotate + Menaquinone 8 → Menaquinol 8 + Orotate in the cytosol. Dihydroorotic acid (menaquinone-8), encoded by WP_028244619.1.
- H2O + IMP + NAD+ → H+ + NADH + Xanthosine 5'-phosphate in the cytosol. IMP dehydrogenase (EC 1.1.1.205), encoded by WP_028245034.1 and WP_028245990.1 and WP_028245991.1.
- ATP + Ammonium + Xanthosine 5'-phosphate → AMP + GMP + 2 H+ + Diphosphate in the cytosol. GMP synthase (EC 6.3.5.2), encoded by WP_028245721.1.
- ATP + L-Glutamine + H2O + Xanthosine 5'-phosphate → AMP + L-Glutamate + GMP + 2 H+ + Diphosphate in the cytosol. GMP synthase (EC 6.3.5.2), encoded by WP_028245721.1 or WP_028245993.1.
- H+ + Orotidine 5'-phosphate → CO2 + UMP in the cytosol. Orotidine-5'-phosphate decarboxylase (EC 4.1.1.23), encoded by WP_051223967.1.
- 5-amino-1-(5-phospho-D-ribosyl)imidazole-4-carboxylate + L-Aspartate + ATP → (S)-2-[5-Amino-1-(5-phospho-D-ribosyl)imidazole-4-carboxamido]succinate + ADP + H+ + Phosphate in the cytosol. Phosphoribosylaminoimidazolesuccinocarboxamide synthase (EC 6.3.2.6), encoded by WP_028245877.1.

Genes: WP_028245778.1, WP_028245872.1, WP_028244823.1, WP_028244565.1, WP_028244712.1, WP_028244619.1, WP_084626938.1, WP_028244824.1, WP_028245638.1, WP_028244735.1, WP_084627157.1, WP_028245721.1, WP_028245993.1, WP_028245034.1, WP_028245990.1, WP_028245991.1, WP_051223967.1, WP_028245868.1, WP_028245878.1, WP_084627130.1, WP_028245877.1, WP_084627128.1, WP_084627129.1